Protein lipoylation via endogenous pathway in Cryptococcus deneoformans JEC21

Class: Protein modification. Proteins placed by automatic annotation (unreviewed entries).

Other members. Genes: CNG01190 (Q5KEA5)
